Tetrahydrobiopterin biosynthesis in Camelus dromedarius

Class: Cofactor biosynthesis. Proteins placed by automatic annotation (unreviewed entries).

Other members. Genes: Cadr_000028976 (A0A5N4C891)
